Acarbose and validamycin biosynthesis - Rothia aeria
KEGG pathway raj00525
Organism: Rothia aeria (Prokaryotes > Bacteria > Actinomycetota > Rothia)
Projected from a reference pathway through KEGG orthologs, so not all of it need apply to this organism.
Class: Metabolism > Biosynthesis of other secondary metabolites

## Reactions
  D-Glucose 1-phosphate => dTDP-glucose. dTTP + D-Glucose 1-phosphate <=> Diphosphate + dTDP-glucose (R02328, EC 2.7.7.24). Catalysed by glucose-1-phosphate thymidylyltransferase: RA11412_1124.
  dTDP-glucose => dTDP-4-oxo-6-deoxy-D-glucose. dTDP-glucose <=> dTDP-4-oxo-6-deoxy-D-glucose + H2O (R06513, EC 4.2.1.46). Catalysed by dTDP-glucose 4,6-dehydratase: RA11412_1125.
